Protein homeostasis > ubiquitin-proteasome system > ubiquitin-fold protein deconjugation > RUB deconjugation > COP9 signalosome complex > component CSN6
Brassica rapa, MapMan bin assignment (PLAZA 5.0)

Identifier: 19.2.3.3.1.6
Parent bin: Protein homeostasis > ubiquitin-proteasome system > ubiquitin-fold protein deconjugation > RUB deconjugation > COP9 signalosome complex

Genes assigned to this bin (3):
- BraA01t01720Z
- BraA03t14739Z
- BraA10t43459Z
